MapMan bin: Photosynthesis > photorespiration > glycine decarboxylase complex > lipoamide-containing component H-protein
Species: Marchantia polymorpha
Database: MapMan bin assignment (PLAZA 5.0)
Identifier: 1.3.4.4
Parent bin: Photosynthesis > photorespiration > glycine decarboxylase complex

Genes assigned to this bin (1):
- Mapoly0006s0049
